# AT5G05550 targets

Organism: Arabidopsis thaliana
Source: PlantRegMap

Targets with a motif in open or footprinted chromatin (1561):
SNOR30, AT1G53530, AT3G07440, RS2Z32, PREP2, AT3G05570, AT2G18330, XRN3, AT3G17670, AT3G02450, CNX3, AT2G32970, AT3G56890, AT3G24506, AT4G33910, AT4G27050, WRI4, CPUORF7, AT2G24580, MED32, AT1G20890, AT1G33415, AT4G11380, AT1G02890, AT1G68872,
AT1G34315, AT1G11655, ASIL2, AT5G11330, AT3G06570, SK 11, AT5G08340, AT2G06000, AT1G56040, AT1G29700, UCH1, PUB19, AT2G01755, AT4G01570, AT1G71780, AT1G10865, AT1G77770, AT5G04600, ADK, AT4G03460, AT4G32265, AT3G58660, AT5G19900, AT3G22100, AT2G25310,
AT5G65575, AT1G54380, AT2G03660, AT2G41060, AT5G58490, AT5G23330, AT2G18410, SNL1, AT1G77370, AT1G76405, ARD4, AT3G62810, RIBA3, AT2G24420, SFC, SERPIN1, AT1G30755, CCB3, AT1G70581, AT2G36240, VAB1, AT3G53870, AT1G18680, AT4G36440, PEX1,
AT3G09735, TBL30, AT1G31960, AT4G34270, AT5G07152, AT2G23830, PAP15, UGT71C2, AT2G04390, STRS1, PTB1, IMS1, AT1G71000, AT1G16270, MIR168b, AT2G13550, AT3G06410, AAE1, AT3G54160, AT5G51770, AHP5, MORF3, AT5G67510, RBP45A, NdhN,
AT3G49100, AT5G53440, PIA1, AT5G09655, 2-Cys Prx B, TOC1, DPMS1, TMT1, AT1G11880, AT3G52110, EXO84B, RPN12a, EXO70D3, AT4G02010, RRG, RPL10B, AT5G02590, DG1, HSF1, 2A6, AT5G11840, AT1G64510, NMNAT, SRF1, AT1G11900,
AT5G41350, AT1G53025, AT2G03700, AT3G19035, AT4G18460, AT2G14830, AT5G61090, AT2G35360, SUVH3, AT5G66520, AT3G27420, AT5G19960, AT5G02950, AT4G09520, FRS4, AGP17, AT5G37350, AT5G64170, AT1G80550, EXL5, ELF5A-1, AT3G50230, AT4G18230, AT5G01175, AT5G18200,
AT1G03070, AT2G23370, VAR3, AT4G03405, GAUT13, AT2G37362, PUP5, Hsp70b, CENP-C, TEL2, AT3G02010, AT1G68650, AT3G15670, AT1G06580, HAM1, AT4G22940, AT5G01670, BZIP28, AT5G23520, AT3G13780, BIL4, AT4G31830, AT5G37340, BGLU27, AT1G59570,
CARAB-AK-LYS, AT3G11230, WRKY29, AN, DIS2, AT4G00890, AT4G00305, AT4G38010, AT3G06470, AT3G49140, AT5G53270, AT1G06510, AT1G69070, RH1, WRKY48, AT3G23020, TTN5, AT3G29170, MGT7, AT5G18800, XXT4, AT1G44414, AT3G61240, EMB93, AT1G27890,
AT3G60960, IQD29, AT2G05812, DEG14, AT5G59732, AT1G20060, AT5G10650, AT2G31981, AT2G39100, AT3G50430, RPS4, AT5G15280, AT2G22120, AT5G45760, AT1G30475, GTE2, NFU2, LSP1, LCV3, AT2G31018, AT4G18530, AT4G17390, LOL2, AT2G27200, AT3G44690,
ASHH1, CRK41, CLUB, AT4G20300, AT5G27730, AT1G48315, AT3G47680, AT2G23120, AE7, AT4G17540, DCAF1, AT4G30410, AT2G04400, AT1G51310, RIN1, PDCB5, HVA22K, AT2G20330, NDP1, FACE2, TSK, AT5G18150, AT3G50880, RWA1, AT3G05100,
SEC22, SYP122, AT3G24068, UMAMIT6, AGL26, AT4G01870, AT4G15030, AT1G23040, AT5G54970, AT3G18560, AT2G42230, AT5G59460, MIR823, AT1G76970, AT3G46170, AT3G53860, AT3G59340, CHR18, AT4G35985, ORC4, AT5G60570, FLS1, AT4G35530, AT4G23040, MORF1,
AT2G41790, AT5G17360, AT5G63010, AT4G03030, AT2G25100, ALG3, COV1, SPT16, AT1G71730, AT5G11650, AT5G41265, AT2G33509, AT1G16570, AT3G19508, AT3G07750, AT2G45700, AT3G49910, AT5G46910, EMB2804, AT2G44735, PRHA, MTHFR1, AT4G26210, cpHsc70-2, AT1G01350,
AGP16, AT5G48980, C4H, AT1G79075, AT5G22340, AT2G27580, AT3G63480, AT4G26660, ACA11, AT3G07300, AT3G06520, ACA8, AT3G01319, AT3G12390, AT4G29520, DRT102, AT3G26470, DHAR3, AT3G62080, MAP1B, AT2G01810, AT4G02940, AT2G22660, AT3G26510, AGL30,
AT5G65400, CSDP1, AT2G25480, FAP3, G2484-1, BGAL17, AT1G55630, AT5G02890, AT3G62360, AT3G29330, FAR5, BZO2H3, FAC19, AT5G45360, AT4G38550, AT5G63480, AT2G01820, SS4, ENO1, AT1G16040, AT3G03610, MEE49, AT5G15220, SMO2-2, SPL2,
AT5G03450, SK1, AT2G20920, AT3G25660, AT4G31010, APC7, PPT1, AT1G08220, AT2G20784, MOS2, SYN1, BEH3, AT2G40570, AT3G24200, AT1G74330, AT1G04945, AT5G27990, NFC5, AT4G12382, BSH, BUB3.1, AT5G59210, AT3G26360, AT3G62050, SCAMP2,
AT3G48660, AT1G06200, AT5G09390, AT1G01725, AT1G03140, GER2, UMAMIT40, SEP1, AT1G04340, AT4G20030, AT1G06050, ADF6, GSTF8, PRA1.G1, AT5G55670, AT2G23118, AT2G31600, COP13, AT5G10910, Fes1C, AT3G26147, AT5G18780, ICME-LIKE2, AT5G47180, AT1G50510,
IMPL1, AT3G16010, AT5G58200, SRO1, AT1G54770, Tic20-I, AT1G24080, LOI1, AT5G14850, AT5G65490, DHNAT2, AT5G52990, SIK1, EER5, AT1G56310, RKF3, AT3G60370, AT3G08680, AT4G31450, AT4G17760, AT5G15175, AT3G29305, CLPP5, AT3G50800, AT1G21920,
AT1G71900, LHCB4.2, AT2G39410, AT1G33290, ABCC1, FHY1, CYP721A1, Cpn60beta2, GATA7, AT5G12410, AT1G34160, CIPK9, AT5G01070, BRXL1, AT4G35140, AT5G41850, ASY1, TPK2, AGP18, AT1G66620, LCR60, AKR2, AT4G13330, ADNT1, TIC21,
AT3G04560, AT3G23390, AT1G15240, AT3G60660, AT5G64180, AT3G18430, AT1G07820, AT1G53080, AT5G41270, LPA66, CLE14, CKL2, ARP5, AT1G14450, AT2G27340, PRA1.B2, MED21, LARP1b, AT2G19910, AT2G20060, AT3G15290, MEE29, ZIP6, AT2G03690, AT1G10720,
AT5G26680, DPMS3, AT3G07140, HEN4, AT1G13630, AT1G14060, AT1G29965, AT3G03020, ARI2, ADR1-L2, AT1G62422, ENODL7, AT5G24350, RS31a, AT2G19310, GAUT3, AT3G03880, CSP3, XPB2, AT1G64530, ASPG1, AT5G58330, FBS4, ADT2, AT1G51370,
PDE320, AT3G19002, AT5G44450, AT3G45050, PFL, TIM13, AT5G25230, AT2G41050, AT4G23950, AT4G11300, OBE1, ORP1A, AT3G24615, AT3G45740, AT1G50350, NF-YC1, AT1G54670, AT3G53470, HKL1, AT3G26990, AT1G01890, ARC3, AT4G35987, AT1G15175, TSPO,
AT3G62370, AT2G42080, LCV2, AT1G10530, AT5G02830, AT1G04350, ERD7, AT4G19865, AT4G01200, AT2G40020, AT1G20480, AT3G18779, SAR1, AT5G07950, AT2G17975, SRPK4, AT4G26542, SRS, AT4G21926, PRMT7, AT4G19610, AT3G06700, MLH1, AT1G48840, TPR5,
AT5G44170, AT2G42450, STT3A, AT2G28920, AT5G19570, AT4G22160, AT4G24830, AT2G22530, AT1G53430, MRL1, AT1G18415, AT2G22201, AT4G01883, NRPE3B, AT3G09720, CSD3, AT5G43680, AT5G41870, HUB2, MCM2, AT2G02410, AT1G73940, CDC45, SDF2, AT1G15180,
DiT2.2, AT2G44600, AT5G45990, IMD3, LPPbeta, AT5G58480, PrfB3, AT1G08910, AT5G05200, AT5G57710, AT5G02060, PDE247, AT4G31270, VPS15, AT3G04890, AT2G47710, AT2G41760, AT4G17410, AT4G00651, AT1G25370, ISPD, AT1G70770, AT4G25770, EDA24, AGO6,
AT1G19690, AT1G56085, DBP1, AT2G18740, AT5G60990, AT3G62920, cPT4, AT1G61640, PDIL5-4, PHYA, AT4G35380, AT3G54085, AT5G06120, CPK30, AT2G40820, CBL3, AT1G19840, WDR55, AT2G04230, PP2-B1, DRM2, APG10, AT4G09810, AT1G70518, AT3G02420,
AT1G25520, AT3G18535, CKA3, SBP1, RFC2, CYCP4;1, AT1G67160, AT2G32000, CUL1, CW7, VPS35A, FCLY, AT1G16250, AT5G41770, MFP1, AT1G24267, CAK1AT, SMZ, AT1G60200, GDCH, AT5G23130, AT1G64583, ABCB25, EMB3003, PMD1,
CHX16, NF-YB2, AT3G18680, AT3G09480, HDH, AT5G42700, AT1G06515, EMB1789, MYB47, AT1G02370, PD1, AT1G19025, AT3G21215, AT5G08450, AT3G56310, ABCI11, APD1, AT2G15695, AT2G42700, AT3G03320, AT4G26680, AT5G54569, AT5G49555, AT1G06630, AT1G52590,
AT1G62730, AT4G08580, FEI1, DL1B, SC35, AT5G65685, AT5G62840, AT1G47330, AT2G37580, AT1G52380, AT1G01840, AT4G17580, YLMG1-2, AT1G70200, AT5G01010, AT3G10180, ftsh9, AT1G15530, AT1G01730, AT1G01570, AT4G32960, AT3G49730, AT1G04800, SHB, AT5G02850,
AT4G01023, AT5G18700, AT3G11964, AT4G32272, AT1G34360, AT5G58340, PLL2, EMB1968, SINAT2, AT2G48000, CYCP1;1, MYC3, MEKK3, CFIM-25, AT5G18390, AT3G24070, ABCG7, AT5G17090, AT3G61810, AT4G38310, AT4G28068, AT5G04520, AT1G01910, DiT1, AT4G00840,
AT2G16460, AT1G18460, AT3G01930, AT2G24990, AT1G10390, CBP20, AT3G58760, NDC1, AT5G05010, RANGAP1, TAFII21, AT1G54240, AT1G31410, AT2G43140, PRS3, AT5G38890, AT5G53310, AT5G38212, TOP3A, AT1G18180, AT2G03380, AT5G04710, AT4G10070, CXE13, AT5G24640,
E1 ALPHA, ISPF, AT3G09410, AT4G10800, FRL1, Cand7, AT3G18230, RMI1, AT5G09380, AT4G16800, AT3G10210, AT5G51510, AT1G70220, pde191, CSLD3, AT3G18050, AT1G12020, AT4G08310, AT4G21300, AT5G55125, TGA4, AT5G44500, AT4G14920, AT5G19750, ORC6,
FZL, AT1G69710, PGN, AT3G55485, AT1G79260, HDA08, CIP111, PP2A, AT5G18710, SWI3B, MGP2, SETH5, AT1G55265, PDE340, AT5G52010, AT5G42570, AT1G32760, AT3G58020, PSAD-2, AT5G59400, AT3G11250, SAP5, SEC15B, AT5G07960, AT5G06330,
AT5G65205, AT3G57170, AT3G25430, ELP2, AT3G06660, U3D, ICE1, SYP73, AT5G10745, AT5G09580, AT3G28710, Lhca6, AT5G65445, AT1G77420, AT1G60900, AT1G13780, AT4G02820, AT1G48280, AT5G18630, AT5G64010, AT1G56045, AQI, AT4G27090, PFI, AT1G64255,
AT3G18310, AT5G51080, AT1G13380, ATB' BETA, AT1G53710, AT1G44920, TERT, PLS, AT4G00520, NRPC1, FTRA2, ELF4-L4, AT3G57590, AT3G19630, AT1G22860, AT1G12730, RDUF1, AT3G06040, AT2G31610, AT1G18720, MES14, AT4G18520, AT5G56940, AT2G45810, AT4G01990,
ATXR5, AT3G26370, MCM8, ENA, AT1G61770, GPAT9, AT2G20480, AT1G15230, AT1G65280, TET4, AT1G29680, AT5G45490, AT5G08230, AT5G38520, MBD6, AT1G76020, TMT3, AT5G40140, AT5G67200, AT3G27906, AT2G01667, AT1G48580, AT3G59950, AT1G15165, AT2G40240,
EULS3, AT3G11100, ARP6, CLC-F, MYC4, CRF8, TOC34, UTR1, RAD51B, AT2G02400, AT3G44370, GMD1, AT2G19582, AT3G51500, AT4G26965, GAMMA CAL1, AT1G54850, AT1G52620, GR1, AT1G63640, AT4G32670, AT1G72020, SDG20, FAO3, VPS9A,
AT2G46150, AT1G55770, RPL23AA, AT1G20460, AT5G43245, AT3G56300, AT1G52710, OTC, OTP43, EMB2758, AT1G05840, AT5G14600, AT1G78915, NLA, AT1G13810, YLMG2, AT5G67610, SECE1, AT1G15045, DABB1, RABE1e, WIN1, AT4G37660, TOM3, CS26,
CGL1, AT5G01940, AT2G35810, AT1G80510, AT3G49725, OPT4, RLK, PAP13, ANTR2, AT1G67000, AT4G16840, AT1G04420, SULA, AT5G25070, AT5G14370, AT1G79600, AT2G48100, NRPB3, AT3G09730, AT1G12180, AT2G32415, AT1G51730, ACA4, AT3G54100, PEX3-1,
AT5G64730, AT5G66070, HDG12, AT3G07900, CRK24, AT4G35540, PYRB, AT1G10730, REV7, AT5G51170, AT4G38545, AT5G14030, AT5G06165, AT5G18380, AT1G29710, AT5G26770, RAD54, ATE2, TAFII15, MAF4, AT3G51180, AT4G03298, AT5G01470, AAC2, ACR11,
RRS1, AT1G27200, AT5G64550, AT5G60590, DIT2.1, MTR4, AT2G22790, CYCP3;2, AT5G12110, AT5G27980, UCNL, AP1, AT1G79640, CYCJ18, AT1G26160, AT1G16830, AT1G48830, AT1G50730, AT1G44890, AT5G61990, AT5G57565, AT3G22660, AT3G29010, AT5G59020, AT2G42240,
AT4G09670, APG2, AT1G55625, RUG2, OVA1, LINC2, AT3G17900, AT5G09540, AT1G05380, RECQL2, AT2G21250, AT4G05497, AT1G27000, AT2G20635, AT5G05210, AT2G01740, AT1G68875, AT5G63550, AT2G27790, MEE51, FAD6, RALF23, SDH1-2, HHP3, AT5G39960,
AT4G32590, AT4G38940, AT2G41750, AT4G21740, AT4G26550, AT3G19870, AT5G54240, AT3G61113, FOLB1, AT4G30680, AT5G02050, FLA2, AT4G26730, GAMMA CA3, AT1G06060, AT2G19730, AT5G47150, MIR403, AT5G52380, AT4G39404, AT2G18900, AT1G20065, AT1G77250, AT5G44020, AT1G12423,
P4H2, AT1G75740, AT4G31150, LYK5, GAF1, MEE5, AT4G03175, AT3G08600, AT3G06320, AT3G50420, AT3G04130, AT2G46995, AT5G05550, AT3G50790, AT1G70590, AT3G18790, AT3G07185, ERF1-2, AT2G18770, AT5G60670, FLC, AT4G29530, AT2G42920, SK18, AT4G16748,
CLF, AT4G15730, PUX3, AT3G50650, AT3G61800, FLA17, AT1G63790, AT4G17085, AT4G36808, AT1G20110, AT5G06360, TRM17, AT5G26180, UCN, AT1G17450, LPD1, AT5G54520, AT1G78450, AT3G03440, AT5G14590, RECQI1, AT1G22882, LSF1, RFNR2, AT1G50890,
AT1G61410, PnsL2, AT1G79290, ELO1, AT2G30505, AT4G14310, PANK2, BPG2, ESP1, ftsh10, AT1G75295, MAP70-3, GAMMA-H2AX, RAP, NEF1, AT4G18465, AT5G58790, AT1G61540, EMB2766, AT4G08960, SAP130a, AT5G44080, AT4G16695, RNS2, AT5G10740,
AT3G50030, CPR5, NF-YC11, AT4G23050, GLCAK, AT5G10900, AT3G29270, RIBA2, AT4G14840, ZIP2, AT5G16860, AT1G64050, AT5G65495, AT4G19220, SDH2-3, AT1G26900, AT5G66270, AT4G13720, AT2G18400, AT5G05320, AT5G60030, ERS1, AT3G05250, AT1G15830, AT2G04620,
AT1G24090, AT5G46870, AT5G47660, AT1G47640, AT5G51110, VTI13, RLK902, AMK2, AT4G21770, AT1G27050, AT2G38695, AT3G45040, RUS2, ABCB6, AT1G14070, AT3G44190, AT3G12590, AT1G08592, BAG5, CNGC10, AT1G67170, TPS11, AT1G50620, AT2G23890, AT3G60310,
AT1G54840, ARP4, AT5G51795, AT3G11640, MEE47, AT4G25290, AT3G29310, AT3G47830, AT5G63000, ASF1B, AT2G36200, AT5G64670, AT3G14750, AIRP2, AT2G02730, AT5G19670, AT5G23535, AT1G11220, AT3G58110, AT2G42780, AT3G06180, AT2G23390, AT3G61770, BIM3, AT3G04160,
MYB121, AT5G60966, AT3G15250, AT4G31810, AT1G75335, AT1G63240, VPS35B, S1P, VFB1, AT4G05460, AT1G75200, AT5G04047, AT4G39420, AT5G28740, AT4G40000, AT2G33550, DAD1, ABO5, AT1G15860, AT1G34010, AT2G45910, DEG15, AT2G22610, TRM21, UBC10,
NAC082, AT3G58450, ADA2A, AT1G12810, RHL2, MAP1D, AT2G25800, AT2G03667, AT1G16445, TOC75-III, NOP10, AT1G61415, AT2G45315, AT1G69485, AT2G14870, AT5G07140, AT1G71740, AT1G23350, CYP59, AT2G22100, GIF3, AT4G19970, PEX7, AT4G34840, AT5G38990,
AT4G37170, AT1G72130, AT4G01995, AT3G04600, AT4G30500, AT5G14050, MTP11, ILL1, DDL, AT5G46390, ERG28, AT1G74060, AT4G35850, AT1G35660, AT1G15010, PGSIP6, AT2G45850, AT4G03120, AT1G20580, AT3G63020, AT1G72500, AT4G17483, AT5G39560, THO5, EMB3111,
AT3G18291, LIP1, AT4G01860, AT4G28440, DCP2, AT2G04235, AT3G15251, AT1G10320, PBG1, AT3G15940, LOH1, GPCR, AT4G23330, UBC32, ATSLY1, AT1G69510, FDM5, AT3G01980, HDA9, AT2G31140, AT1G61430, AT2G23321, AT4G26120, AT5G26110, AT1G07615,
AT4G32270, AT4G10720, AT3G54360, AT5G25580, LARP6a, MDO1, AT4G16155, AT5G14460, AT3G24490, AT1G02740, AT3G18880, AT4G01593, EX1, AT4G36960, AT5G64552, IM, AT5G06280, TRFL8, AT2G26030, AT5G28000, AT2G21090, AT3G45770, MEF19, AT1G62840, HIT1,
XYLT, AT3G25099, NRS/ER, AT5G13340, AT5G57080, RALFL24, AT1G77940, ZAT11, AT3G56200, EMB976, AT4G03635, UBP17, PIE1, AT1G51580, AT4G03115, SGS3, HSP70, PHOS32, AT4G01880, BZIP60, AT2G38690, UPL1, AT3G13700, AT1G79740, AT1G72030,
AT3G13500, AT2G36300, AT5G24680, AT2G43930, AT2G47310, GDC1, AT5G59830, LOX6, AT3G16990, AT3G53580, RPS2, ACHT1, SMO1-2, AT5G02815, POLA3, AT2G44420, AT1G24095, AUG6, AT5G11960, AT1G67190, ISI1, PLIM2a, AT3G43580, EMB2654, AT3G18295,
AT4G27100, FLK, AT4G27852, RPN5B, AT5G23280, AT3G06310, TRFL5, AT1G11905, AT1G52930, APPR6, AT5G45410, AT3G46750, AT1G31150, AT1G29250, ATHXK4, AT1G03150, DRG1, AT2G22200, AT5G15022, PRA1.F4, APG3, CRT1, AT2G03270, UCP3, AT4G11230,
COQ3, LACS6, AT5G19030, AT1G06380, AT3G27110, AT1G71210, AT1G77090, AT1G49840, CER7, AT3G50050, LHCB6, COP1, AT3G24100, AT5G64680, AT5G01780, AT1G64580, AT2G02061, EXO70D2, CFM2, AT1G10330, AT-IE, AT5G67220, AT5G51960, AT3G56570, EMP1,
TCP-1, AT1G54680, TED7, CH1, AT4G17010, AT5G59740, AT1G50970, FAMT, AT1G01920, MAPR3, AGP22, AT5G13760, IQD22, AT2G02510, AT5G63680, LDL2, AT5G04050, AT5G55680, AT3G06780, GCP1, FSD3, AT1G73710, AT2G45260, AT3G24614, AT1G06210,
AT3G44430, AT5G60700, AT1G18540, MLO4, AT1G73970, COBL2, AT3G01705, CPB, AT5G64160, AT5G63380, AT4G00500, PSP, TDP1, AT4G19450, SEF, DRB4, AT5G07135, MORF6, AT2G15630, RAP2.7, BSK1, ABI5, AT4G28070, SK2, CDC25,
AT3G02760, AT1G14310, AT5G48730, AT1G30800, RR14, HHP5, GTE7, AT5G45740, AAE15, AT5G44980, AT1G62970, IRX9-L, AT2G46900, AT4G25300, AT3G55600, AT1G30910, AT1G22850, AT4G15520, AT1G55805, AT5G66720, AT4G28180, KTF1, AT3G52765, AT2G27330, AT1G74780,
AT1G15850, AT5G45660, AT4G37020, AT5G18790, EDA6, AT4G01590, AT3G15280, AT5G06110, AT5G25080, AT1G31835, AT5G27460, AT1G63110, AT3G18420, AT2G44255, LSM8, AT3G60480, AT4G13000, AT4G39560, CLPB3, AT5G02180, AT1G03370, FLN1, SWC2, AT2G45520, FMN/FHY,
AT1G22540, AT2G43560, SAC3B, AT1G78865, AT5G51010, AT3G42150, AT3G12385, AT2G35859, UTR3, AT1G72090, AT1G14300, AT5G27470, TTG1, rps15ab, AT3G56870, AT1G49380, AT5G53800, AT4G34412, AT5G66240, AT1G52600, RUS6, FBH3, AT3G47940, AT4G36660, STV1,
RAB1C, AT2G04740, AT5G19300, AT5G17270, ZCW7, NS1, AT1G63980, AT3G09490, AT5G64650, AT3G57020, WYR
